Organism: Sulfobacillus thermosulfidooxidans DSM 9293. Proteins placed by automatic annotation (unreviewed entries).

Sub-pathway: (S)-malate from fumarate
Step 1 of 1: fumarate hydratase (EC 4.2.1.2). Genes: fumC (SAMN00768000_2116, A0A1W1WG44)
  (S)-malate = fumarate + H2O [RHEA:12460]

Sub-pathway: isocitrate from oxaloacetate
Step 1 of 2: citrate synthase (unknown stereospecificity) (EC 2.3.3.16); citrate (Si)-synthase (EC 2.3.3.1). Genes: SAMN00768000_2759 (A0A1W1WJX8), SAMN00768000_3441 (A0A1W1WMV7)
  oxaloacetate + acetyl-CoA + H2O = citrate + CoA + H(+) [RHEA:16845]
Step 2 of 2: aconitate hydratase (EC 4.2.1.3); 2-methylisocitrate dehydratase (EC 4.2.1.99). Genes: SAMN00768000_3013 (A0A1W1WKC7)
  citrate = D-threo-isocitrate [RHEA:10336]
  (2S,3R)-3-hydroxybutane-1,2,3-tricarboxylate = 2-methyl-cis-aconitate + H2O [RHEA:17941]

Sub-pathway: succinate from succinyl-CoA (ligase route)
Step 1 of 1: succinate--CoA ligase (ADP-forming) (EC 6.2.1.5); succinate--CoA ligase (GDP-forming) (EC 6.2.1.4). Genes: sucC (SAMN00768000_0056, A0A1W1W5X9), sucD (SAMN00768000_0055, A0A1W1W672)
  succinate + ATP + CoA = succinyl-CoA + ADP + phosphate [RHEA:17661]
  GTP + succinate + CoA = succinyl-CoA + GDP + phosphate [RHEA:22120]

Pathway: tricarboxylic acid cycle (carbohydrate metabolism) in Sulfobacillus thermosulfidooxidans DSM 9293.
